A KEGG organism pathway
Organism: Lelliottia sp. WB101 (Prokaryotes > Bacteria > Enterobacteria > Lelliottia)
Projected from a reference pathway through KEGG orthologs, so not all of it need apply to this organism.

Interactions and regulation (reference wiring, genes placed by orthology)
- Orthophosphate is linked to phoR (relation type not given).
- phoR activates phoB by phosphorylation.
- phoB induces expression of DAI21_21940 [ALP].
- Nitrate/Nitrite is linked to DAI21_14475 [narX] and DAI21_11360 [narQ] (relation type not given).
- DAI21_14475 [narX] activates DAI21_14470 [narL] by phosphorylation.
- DAI21_14470 [narL] represses expression of DAI21_02285 [frdA], DAI21_02290 [frdB], DAI21_02295 [frdC] and DAI21_02300 [frdD].
- DAI21_14470 [narL] induces expression of DAI21_14485 [narG]/DAI21_15365 [narG], narH, narJ/DAI21_15355 [narJ], narI, fdnG/DAI21_15460 [fdnG], fdxH and DAI21_15475 [fdnI].
- DAI21_11360 [narQ] activates DAI21_14470 [narL] by phosphorylation.
- Magnesium cation is linked to DAI21_18220 [phoQ] (relation type not given).
- DAI21_18220 [phoQ] activates DAI21_18215 [phoP] by phosphorylation.
- DAI21_18215 [phoP] induces expression of DAI21_09945 [pagC].
- Polymyxin B is linked to DAI21_18220 [phoQ] (relation type not given).
- Potassium cation is linked to DAI21_06225 [envZ] (relation type not given).
- DAI21_06225 [envZ] activates DAI21_06220 [ompR] by phosphorylation.
- DAI21_06220 [ompR] induces expression of DAI21_12100 [ompC] and DAI21_19085 [ompF].
- D-Glucose 6-phosphate is linked to DAI21_04190 [uhpC]/DAI21_22045 [uhpC] (relation type not given).
- DAI21_04190 [uhpC]/DAI21_22045 [uhpC] activates DAI21_04195 [uhpB].
- DAI21_04195 [uhpB] activates DAI21_04200 [uhpA] by phosphorylation.
- DAI21_04200 [uhpA] induces expression of DAI21_04185 [uhpT].
- L-Fucose is linked to DAI21_22040 [fusK] (relation type not given).
- DAI21_22040 [fusK] activates DAI21_22035 [fusR] by phosphorylation.
- DAI21_16605 [rstB] activates DAI21_16590 [rstA] by phosphorylation.
- DAI21_04830 [cpxA] activates DAI21_04835 [cpxR] by phosphorylation.
- DAI21_04835 [cpxR] induces expression of DAI21_00425 [degP] and DAI21_07690 [mzrA].
- DAI21_07690 [mzrA] activates DAI21_06225 [envZ].
- DAI21_01160 [creC] activates DAI21_01165 [creB] by phosphorylation.
- D-Glucose is linked to the complex of DAI21_12085 [rcsC] + DAI21_00260 [rcsF] (relation type not given).
- The complex of DAI21_12085 [rcsC] + DAI21_00260 [rcsF] activates DAI21_12095 [rcsD] by phosphorylation.
- DAI21_12095 [rcsD] activates the complex of DAI21_13195 [rcsA] + DAI21_12090 [rcsB] by phosphorylation.
- DAI21_13365 [sdiA] activates DAI21_13375 [uvrY].
- csrA induces expression of DAI21_09360 [barA].
- DAI21_09360 [barA] activates DAI21_13375 [uvrY] by phosphorylation.
- Fe3+ is linked to DAI21_07305 [basS] (relation type not given).
- DAI21_07305 [basS] activates DAI21_07310 [basR] by phosphorylation.
- DAI21_07310 [basR] induces expression of DAI21_05795 [arnB].
- DAI21_12645 [baeS] activates DAI21_12640 [baeR] by phosphorylation.
- DAI21_12640 [baeR] induces expression of DAI21_12650 [mdtD] and DAI21_11355 [acrD].
- DAI21_12640 [baeR] represses expression of DAI21_12665 [mdtA], DAI21_12660 [mdtB] and DAI21_12655 [mdtC].
- L-Noradrenaline/L-Adrenaline activates DAI21_08215 [qseC].
- DAI21_08215 [qseC] activates DAI21_08220 [qseB] by phosphorylation.
- DAI21_08220 [qseB] induces expression of DAI21_02740 [fliC] group (DAI21_02740 [fliC], DAI21_13300 [fliC], DAI21_13305 [fliC], DAI21_13310 [fliC]), fliA/DAI21_02710 [fliA], motA/DAI21_02705 [motA], DAI21_13505 [flhD] and DAI21_13510 [flhC].
- Potassium cation activates DAI21_20320 [kdpD].
- DAI21_20320 [kdpD] activates DAI21_20325 [kdpE] by phosphorylation.
- DAI21_20325 [kdpE] induces expression of DAI21_20305 [kdpA], kdpB, DAI21_20315 [kdpC] and DAI21_20300 [kdpF].
- Ubiquinone/Menaquinone/2-Demethylmenaquinone inhibits DAI21_07170 [arcB].
- DAI21_07170 [arcB] activates DAI21_01150 [arcA] by phosphorylation.
- DAI21_00405 [glnD] activates DAI21_10905 [glnB].
- DAI21_10905 [glnB] activates DAI21_04660 [glnL].
- DAI21_04660 [glnL] activates DAI21_04655 [glnG] by phosphorylation.
- DAI21_04655 [glnG] induces expression of glnA.
- Nitrogen is linked to DAI21_04660 [glnL] (relation type not given).
- L-Noradrenaline/L-Adrenaline is linked to DAI21_08215 [qseC] (relation type not given).
- The complex of DAI21_13525 [cheA] + DAI21_07805 [aer] group (DAI21_07805 [aer], DAI21_15250 [aer], DAI21_15775 [tsr], DAI21_01410 [tsr], DAI21_02045 [tsr], DAI21_01890 [tsr], DAI21_07810 [tar], DAI21_13565 [tar], DAI21_21140 [tar], DAI21_16000 [trg], DAI21_13570 [tap], DAI21_18165 [tap], DAI21_02155 [mcp], DAI21_14455 [mcp], DAI21_08325 [mcp], DAI21_16510 [mcp]) + DAI21_13530 [cheW] activates DAI21_13585 [cheY], DAI21_13580 [cheB] and DAI21_11980 [cheV] by phosphorylation.
- DAI21_13580 [cheB] inhibits DAI21_07805 [aer] group by demethylation.
- DAI21_13575 [cheR] activates DAI21_07805 [aer] group by methylation.
- Citrate is linked to DAI21_08605 [dpiB] (relation type not given).
- DAI21_08605 [dpiB] activates dpiA by phosphorylation.
- dpiA induces expression of citC, citD, citE, citX and citG.
- DAI21_13125 [dcuR] induces expression of DAI21_13455 [dcuB].
- flgM/DAI21_18515 [flgM] inhibits fliA/DAI21_02710 [fliA].

Genes
- phoR (DAI21_21860): two-component system sensor histidine kinase PhoR [K07636; EC 2.7.13.3]
- phoB (DAI21_21865): phosphate regulon transcriptional regulatory protein PhoB [K07657]
- DAI21_21940: alkaline phosphatase [K01077; EC 3.1.3.1]
- DAI21_04435: phosphate ABC transporter substrate-binding protein PstS [K02040]
- DAI21_18220: two-component system sensor histidine kinase PhoQ [K07637; EC 2.7.13.3]
- DAI21_18215: two-component system response regulator PhoP [K07660]
- DAI21_09945: Ail/Lom family protein [K07804]
- DAI21_06225: two-component system sensor histidine kinase EnvZ [K07638; EC 2.7.13.3]
- DAI21_06220: DNA-binding response regulator [K07659]
- DAI21_12100: porin OmpC [K09475]
- DAI21_19085: phosphoporin PhoE [K09476]
- DAI21_04830: two-component system sensor histidine kinase CpxA [K07640; EC 2.7.13.3]
- DAI21_04835: DNA-binding response regulator [K07662]
- DAI21_07690: EnvZ/OmpR regulon moderator MzrA [K25864]
- DAI21_16605: two-component system sensor histidine kinase RstB [K07639; EC 2.7.13.3]
- DAI21_16590: two-component system response regulator RstA [K07661]
- DAI21_00425: serine endoprotease DegP [K04771; EC 3.4.21.107]
- DAI21_01160: two-component system sensor histidine kinase CreC [K07641; EC 2.7.13.3]
- DAI21_01165: two-component system response regulator CreB [K07663]
- DAI21_12645: two-component system sensor histidine kinase BaeA [K07642; EC 2.7.13.3]
- DAI21_12640: two-component system response regulator BaeR [K07664]
- DAI21_12665: multidrug transporter subunit MdtA [K07799]
- DAI21_12660: multidrug transporter subunit MdtB [K07788]
- DAI21_12655: multidrug transporter subunit MdtC [K07789]
- DAI21_12650: multidrug transporter subunit MdtD [K18326]
- DAI21_11355: aminoglycoside/multidrug transporter subunit AcrD [K18324]
- DAI21_07305: two-component system sensor histidine kinase BasS [K07643; EC 2.7.13.3]
- DAI21_07310: two-component system response regulator PmrA [K07771]
- DAI21_05795: UDP-4-amino-4-deoxy-L-arabinose aminotransferase [K07806; EC 2.6.1.87]
- DAI21_20690: copper-binding protein [K07810]
- DAI21_20680: efflux RND transporter periplasmic adaptor subunit [K07798]
- DAI21_08215: two-component system sensor histidine kinase QseC [K07645; EC 2.7.13.3]
- DAI21_08220: two-component system response regulator QseB [K07666]
- DAI21_13505: flagellar transcriptional regulator FlhD [K02403]
- DAI21_13510: flagellar transcriptional regulator FlhC [K02402]
- DAI21_02740: lateral flagellin LafA [K02406]
- DAI21_13300: flagellin FliC [K02406]
- DAI21_13305: flagellin FliC [K02406]
- DAI21_13310: flagellin FliC [K02406]
- DAI21_02710: FliA/WhiG family RNA polymerase sigma factor [K02405]
- fliA (DAI21_13330): RNA polymerase sigma factor FliA [K02405]
- DAI21_02705: flagellar motor stator protein MotA [K02556]
- motA (DAI21_13515): flagellar motor stator protein MotA [K02556]
- DAI21_20320: two-component system sensor histidine kinase KdbD [K07646; EC 2.7.13.3]
- DAI21_20325: two-component system response regulator KdpE [K07667]
- DAI21_20305: potassium-transporting ATPase subunit KdpA [K01546]
- kdpB (DAI21_20310): K(+)-transporting ATPase subunit B [K01547; EC 7.2.2.6]
- DAI21_20315: potassium-transporting ATPase subunit KdpC [K01548]
- DAI21_20300: potassium-transporting ATPase subunit F [K01545]
- DAI21_07170: aerobic respiration two-component sensor histidine kinase ArcB [K07648; EC 2.7.13.3]
- DAI21_01150: two-component system response regulator ArcA [K07773]
- DAI21_04350: chromosomal replication initiator protein DnaA [K02313]
- DAI21_20935: TonB-dependent siderophore receptor [K19611]
- DAI21_08605: sensor histidine kinase [K07700; EC 2.7.13.3]
- dpiA (DAI21_08600): response regulator [K07702]
- citC (DAI21_08620): [citrate (pro-3S)-lyase] ligase [K01910; EC 6.2.1.22]
- citD (DAI21_08625): citrate lyase acyl carrier protein [K01646]
- citE (DAI21_08630): citrate (pro-3S)-lyase subunit beta [K01644; EC 4.1.3.34]
- citX (DAI21_08640): citrate lyase holo-[acyl-carrier protein] synthase [K05964; EC 2.7.7.61]
- citG (DAI21_08645): triphosphoribosyl-dephospho-CoA synthase CitG [K05966; EC 2.4.2.52]
- DAI21_13125: two-component system response regulator DcuR [K07703]
- DAI21_13455: anaerobic C4-dicarboxylate transporter [K07792]
- DAI21_15550: NAD-dependent malic enzyme [K00027; EC 1.1.1.38]
- DAI21_14475: nitrate/nitrite two-component system sensor histidine kinase NarX [K07673; EC 2.7.13.3]
- DAI21_14470: two-component system response regulator NarL [K07684]
- DAI21_11360: nitrate/nitrite two-component system sensor histidine kinase NarQ [K07674; EC 2.7.13.3]
- DAI21_14485: nitrate reductase subunit alpha [K00370; EC 1.7.5.1, 1.7.99.-]
- DAI21_15365: nitrate reductase subunit alpha [K00370; EC 1.7.5.1, 1.7.99.-]
- narH (DAI21_14490): nitrate reductase subunit beta [K00371; EC 1.7.5.1, 1.7.99.-]
- narH (DAI21_15360): nitrate reductase subunit beta [K00371; EC 1.7.5.1, 1.7.99.-]
- narI (DAI21_14500): respiratory nitrate reductase subunit gamma [K00374; EC 1.7.5.1, 1.7.99.-]
- narI (DAI21_15350): respiratory nitrate reductase subunit gamma [K00374; EC 1.7.5.1, 1.7.99.-]
- narJ (DAI21_14495): nitrate reductase molybdenum cofactor assembly chaperone [K00373]
- DAI21_15355: nitrate reductase molybdenum cofactor assembly chaperone [K00373]
- DAI21_15460: sulfate ABC transporter substrate-binding protein [K08348; EC 1.17.5.3]
- fdnG (DAI21_15465): formate dehydrogenase-N subunit alpha [K08348; EC 1.17.5.3]
- fdxH (DAI21_15470): formate dehydrogenase subunit beta [K08349]
- DAI21_15475: formate dehydrogenase subunit gamma [K08350]
- DAI21_02285: fumarate reductase (quinol) flavoprotein subunit [K00244; EC 1.3.5.1]
- DAI21_02290: succinate dehydrogenase/fumarate reductase iron-sulfur subunit [K00245; EC 1.3.5.1]
- DAI21_02295: fumarate reductase subunit FrdC [K00246]
- DAI21_02300: fumarate reductase subunit FrdD [K00247]
- DAI21_04190: MFS transporter [K07783]
- DAI21_22045: MFS transporter family glucose-6-phosphate receptor UhpC [K07783]
- DAI21_04195: signal transduction histidine-protein kinase/phosphatase UhpB [K07675; EC 2.7.13.3]
- DAI21_04200: transcriptional regulator UhpA [K07686]
- DAI21_04185: hexose-6-phosphate:phosphate antiporter [K07784]
- DAI21_22040: MASE1 sensor histidine kinase [K20263; EC 2.7.13.3]
- DAI21_22035: DNA-binding response regulator [K20264]
- DAI21_00260: Rcs stress response system protein RcsF [K06080]
- DAI21_12085: two-component system sensor histidine kinase RcsC [K07677; EC 2.7.13.3]
- DAI21_12095: phosphotransferase RcsD [K07676; EC 2.7.13.3]
- DAI21_13195: transcriptional regulator RcsA [K07781]
- DAI21_12090: transcriptional regulator RcsB [K07687]
- DAI21_09360: two-component sensor histidine kinase BarA [K07678; EC 2.7.13.3]
- DAI21_13375: two-component system response regulator UvrY [K07689]
- DAI21_13365: transcriptional regulator SdiA [K07782]
- csrA (DAI21_09750): carbon storage regulator [K03563]
- DAI21_21165: fimbriae biosynthesis transcriptional regulator FimZ [K07688]
- DAI21_13560: fimbrial protein [K27078]
- DAI21_13545: fimbrial protein [K27078]
- DAI21_13540: polyketide synthase [K27078]
- DAI21_13550: molecular chaperone [K07346]
- DAI21_21185: molecular chaperone FimC [K07346]
- DAI21_13605: molecular chaperone [K07346]
- DAI21_19670: fimbrial biogenesis outer membrane usher protein [K07347]
- DAI21_19690: hypothetical protein [K07347]
- DAI21_19695: hypothetical protein [K07347]
- DAI21_13555: fimbrial assembly protein [K07347]
- DAI21_13600: hypothetical protein [K07347]
- DAI21_21180: fimbrial protein [K07347]
- DAI21_00405: [protein-PII] uridylyltransferase [K00990; EC 2.7.7.59]
- DAI21_10905: nitrogen regulatory protein P-II [K04751]
- DAI21_04660: nitrogen regulation protein NR(II) [K07708; EC 2.7.13.3]
- DAI21_04655: nitrogen regulation protein NR(I) [K07712]
- glnA (DAI21_04665): glutamate--ammonia ligase [K01915; EC 6.3.1.2]
- DAI21_09030: acetyl-CoA C-acetyltransferase [K00626; EC 2.3.1.9]
- DAI21_05660: dicarboxylate/amino acid:cation symporter [K11103]
- DAI21_07205: RNA polymerase factor sigma-54 [K03092]
- DAI21_10900: two-component system response regulator GlrR [K07715]
- DAI21_13575: protein-glutamate O-methyltransferase CheR [K00575; EC 2.1.1.80]
- DAI21_02155: methyl-accepting chemotaxis protein [K03406]
- DAI21_14455: methyl-accepting chemotaxis protein [K03406]
- DAI21_08325: HAMP domain-containing protein [K03406]
- DAI21_16510: HAMP domain-containing protein [K03406]
- DAI21_15775: methyl-accepting chemotaxis protein [K05874]
- DAI21_01410: methyl-accepting chemotaxis protein [K05874]
- DAI21_02045: methyl-accepting chemotaxis protein II [K05874]
- DAI21_01890: HAMP domain-containing protein [K05874]
- DAI21_07810: methyl-accepting chemotaxis protein [K05875]
- DAI21_13565: methyl-accepting chemotaxis protein II [K05875]
- DAI21_21140: methyl-accepting chemotaxis protein [K05875]
- DAI21_16000: methyl-accepting chemotaxis protein [K05876]
- DAI21_13570: methyl-accepting chemotaxis protein IV [K05877]
- DAI21_18165: methyl-accepting chemotaxis protein [K05877]
- DAI21_07805: PAS domain S-box protein [K03776]
- DAI21_15250: hypothetical protein [K03776]
- DAI21_13530: chemotaxis protein CheW [K03408]
- DAI21_13525: chemotaxis protein CheA [K03407; EC 2.7.13.3]
- DAI21_13585: chemotaxis protein CheY [K03413]
- DAI21_13580: chemotaxis response regulator protein-glutamate methylesterase [K03412; EC 3.1.1.61, 3.5.1.44]
- DAI21_11980: chemotaxis protein CheV [K03415]
- DAI21_02905: sigma-54-dependent Fis family transcriptional regulator [K10943]
- artP (DAI21_20550): arginine transporter ATP-binding subunit [K10004; EC 7.4.2.1]
- DAI21_20545: glutamate/aspartate ABC transporter permease GltK [K10002]
- DAI21_20540: amino acid ABC transporter permease [K10003]
- DAI21_20535: amino acid ABC transporter substrate-binding protein [K10001]
- DAI21_06395: cAMP-activated global transcriptional regulator CRP [K10914]
- DAI21_14820: enoyl-CoA hydratase [K13816]
- DAI21_15770: glutaminase [K01425; EC 3.5.1.2]
- DAI21_15095: cytochrome ubiquinol oxidase subunit I [K00425; EC 7.1.1.7]
- DAI21_20175: cytochrome bd-I ubiquinol oxidase subunit CydA [K00425; EC 7.1.1.7]
- cydB (DAI21_15090): cytochrome d ubiquinol oxidase subunit II [K00426; EC 7.1.1.7]
- cydB (DAI21_20170): cytochrome d ubiquinol oxidase subunit II [K00426; EC 7.1.1.7]
- DAI21_20165: cytochrome bd-I oxidase subunit CydX [K00424; EC 7.1.1.7]
- DAI21_08125: outer membrane channel protein TolC [K12340]
- DAI21_12710: polysaccharide export protein Wza [K01991]
- DAI21_12715: low molecular weight protein-tyrosine-phosphatase Wzb [K25307; EC 3.1.3.48]
- DAI21_12720: tyrosine-protein kinase Wzc [K16692; EC 2.7.10.3]
- DAI21_05230: UDP-N-acetylglucosamine 2-epimerase (non-hydrolyzing) [K01791; EC 5.1.3.14]
- DAI21_05235: UDP-N-acetyl-D-mannosamine dehydrogenase [K02472; EC 1.1.1.336]
- DAI21_19995: putative acyl-CoA thioester hydrolase [K01051; EC 3.1.1.11]
- flgM (DAI21_02845): flagellar biosynthesis anti-sigma factor FlgM [K02398]
- DAI21_18515: anti-sigma-28 factor FlgM [K02398]

Name of this pathway: Two-component system - Lelliottia sp. WB101
KEGG pathway lew02020
Class: Environmental Information Processing > Signal transduction

Two-component signal transduction systems enable bacteria to sense, respond, and adapt to changes in their environment or in their intracellular state. Each two-component system consists of a sensor protein-histidine kinase (HK) and a response regulator (RR). In the prototypical two-component pathway, the sensor HK phosphorylates its own conserved His residue in response to a signal(s) in the environment. Subsequently, the phosphoryl group of HK is transferred onto a specific Asp residue on the RR. The activated RR can then effect changes in cellular physiology, often by regulating gene expression. Two-component pathways thus often enable cells to sense and respond to stimuli by inducing changes in transcription.
